# Amino sugar and nucleotide sugar metabolism - Scophthalmus maximus (turbot)
KEGG pathway smau00520
Organism: Scophthalmus maximus (turbot) (Eukaryotes > Animals > Fishes > other Teleostei)
Derived from the reference map by orthology, which does not show that the pathway is active here.
Class: Metabolism > Glycan biosynthesis and metabolism

[UDP-GlcNAc biosynthesis, eukaryotes, Fru-6P => UDP-GlcNAc (module M00892, complete in this genome)]
(1) D-Fructose 6-phosphate => D-Glucosamine 6-phosphate. L-Glutamine + D-Fructose 6-phosphate <=> L-Glutamate + D-Glucosamine 6-phosphate (R00768, EC 2.6.1.16). Catalysed by glutamine---fructose-6-phosphate transaminase (isomerizing): gfpt1 (118313674), gfpt2 (118319713).
(2) D-Glucosamine 6-phosphate => N-Acetyl-D-glucosamine 6-phosphate. Acetyl-CoA + D-Glucosamine 6-phosphate <=> CoA + N-Acetyl-D-glucosamine 6-phosphate (R02058, EC 2.3.1.4). Catalysed by glucosamine-phosphate N-acetyltransferase: gnpnat1 (118302343).
(3) N-Acetyl-D-glucosamine 6-phosphate <=> N-Acetyl-alpha-D-glucosamine 1-phosphate (R08193, EC 5.4.2.3). Catalysed by phosphoacetylglucosamine mutase: pgm3 (118289706).
(4) N-Acetyl-alpha-D-glucosamine 1-phosphate => UDP-N-acetyl-alpha-D-glucosamine. UTP + N-Acetyl-alpha-D-glucosamine 1-phosphate <=> Diphosphate + UDP-N-acetyl-alpha-D-glucosamine (R00416, EC 2.7.7.23). Catalysed by UDP-N-acetylglucosamine/UDP-N-acetylgalactosamine diphosphorylase: uap1l1 (118284577), uap1 (118317987).

[UDP-Glc biosynthesis, Glc => UDP-Glc (module M00549, complete in this genome)]
(1) alpha-D-Glucose => alpha-D-Glucose 6-phosphate. ATP + alpha-D-Glucose <=> ADP + alpha-D-Glucose 6-phosphate (R01786, EC 2.7.1.1, 2.7.1.2). Catalysed by hexokinase: 118300759, 118302225, 118302227, 118311964, hk2 (118313939); glucokinase: gck (118313627).
(2) alpha-D-Glucose 6-phosphate <=> D-Glucose 1-phosphate. D-Glucose 1-phosphate <=> alpha-D-Glucose 6-phosphate (R00959, EC 5.4.2.2). Catalysed by phosphoglucomutase: 118311354, pgm1 (118317841); phosphoglucomutase / phosphopentomutase: pgm2 (118312053).
(3) D-Glucose 1-phosphate <=> UDP-glucose. UTP + D-Glucose 1-phosphate <=> Diphosphate + UDP-glucose (R00289, EC 2.7.7.9). Catalysed by UTP--glucose-1-phosphate uridylyltransferase: ugp2b (118283929), 118312095.

[GDP-Man biosynthesis, Man => GDP-Man (module M01015, complete in this genome)]
(1) D-Mannose => D-Mannose 6-phosphate. ATP + D-Mannose <=> ADP + D-Mannose 6-phosphate (R01326, EC 2.7.1.1). Catalysed by hexokinase: 118300759, 118302225, 118302227, 118311964, hk2.
(2) D-Mannose 6-phosphate <=> D-Mannose 1-phosphate (R01818, EC 5.4.2.8). Catalysed by phosphomannomutase: pmm1 (118288643), pmm2 (118311940).
(3) D-Mannose 1-phosphate <=> GDP-mannose. GTP + D-Mannose 1-phosphate <=> Diphosphate + GDP-mannose (R00885, EC 2.7.7.13). Catalysed by mannose-1-phosphate guanylyltransferase: gmppaa (118282881), gmppb (118308814).

[UDP-Gal biosynthesis, Gal => UDP-Gal (module M00554, complete in this genome)]
(1) alpha-D-Galactose => alpha-D-Galactose 1-phosphate. ATP + alpha-D-Galactose <=> ADP + alpha-D-Galactose 1-phosphate (R01092, EC 2.7.1.6). Catalysed by galactokinase: galk1 (118287862).
(2) alpha-D-Galactose 1-phosphate <=> UDP-alpha-D-galactose. UDP-glucose + alpha-D-Galactose 1-phosphate <=> D-Glucose 1-phosphate + UDP-alpha-D-galactose (R00955, EC 2.7.7.12). Catalysed by UDPglucose--hexose-1-phosphate uridylyltransferase: galt (118285173).

[GDP-L-Fuc biosynthesis, L-Fuc => GDP-L-Fuc (module M01001, complete in this genome)]
(1) L-Fucose => L-Fucose 1-phosphate. ATP + L-Fucose <=> ADP + L-Fucose 1-phosphate (R03161, EC 2.7.1.52). Catalysed by fucokinase: 118314747.
(2) L-Fucose 1-phosphate <=> GDP-L-fucose. GTP + L-Fucose 1-phosphate <=> Diphosphate + GDP-L-fucose (R01951, EC 2.7.7.30). Catalysed by fucose-1-phosphate guanylyltransferase: fpgt (118318333).

[UDP-Xyl/L-Ara biosynthesis, UDP-Glc => UDP-Xyl => UDP-L-Ala (module M00997, partly present)]
(1) UDP-glucose => UDP-glucuronate. UDP-glucose + H2O + 2 NAD+ <=> UDP-glucuronate + 2 NADH + 2 H+ (R00286, EC 1.1.1.22). Catalysed by UDPglucose 6-dehydrogenase: ugdh (118311954).
(2) UDP-glucuronate => UDP-D-xylose. UDP-glucuronate <=> UDP-D-xylose + CO2 (R01384, EC 4.1.1.35). Catalysed by UDP-glucuronate decarboxylase: uxs1 (118282812).
(3) UDP-D-xylose <=> UDP-L-arabinose. Reaction R01473. No gene is listed for this step.

[Further reactions]
- N-Acetyl-alpha-D-galactosamine 1-phosphate <=> UDP-N-acetyl-D-galactosamine. UTP + N-Acetyl-alpha-D-galactosamine 1-phosphate <=> Diphosphate + UDP-N-acetyl-D-galactosamine (R10183, EC 2.7.7.83). Catalysed by UDP-N-acetylglucosamine/UDP-N-acetylgalactosamine diphosphorylase: uap1l1, uap1.
- N-Acetyl-D-glucosamine => N-Acetyl-D-glucosamine 6-phosphate. ATP + N-Acetyl-D-glucosamine <=> ADP + N-Acetyl-D-glucosamine 6-phosphate (R01201, EC 2.7.1.59). Catalysed by N-acetylglucosamine kinase: nagk (118300091).
- D-Fructose 6-phosphate <=> D-Mannose 6-phosphate. D-Mannose 6-phosphate <=> D-Fructose 6-phosphate (R00772, EC 5.3.1.8). Catalysed by mannose-6-phosphate isomerase: mpi (118314680).
- UDP-glucose <=> UDP-alpha-D-galactose (R00291, EC 5.1.3.2). Catalysed by UDP-glucose 4-epimerase: gale (118286613).
- D-Glucuronate => D-Glucuronate 1-phosphate. ATP + D-Glucuronate <=> ADP + D-Glucuronate 1-phosphate (R01476, EC 2.7.1.43). Catalysed by glucuronokinase: 118299113.
- D-Glucosamine 6-phosphate => D-Fructose 6-phosphate. D-Glucosamine 6-phosphate + H2O <=> D-Fructose 6-phosphate + Ammonia (R00765, EC 3.5.99.6). Catalysed by glucosamine-6-phosphate deaminase: 118285757, gnpda1 (118319413).
- UDP-N-acetyl-alpha-D-glucosamine => Chitin. UDP-N-acetyl-alpha-D-glucosamine + Chitin <=> UDP + Chitin (R02335, EC 2.4.1.16). Catalysed by chitin synthase: 118292251, 118292256, chs1 (118302755).
- Chitin => N-Acetyl-D-glucosamine. Chitin + H2O <=> N-Acetyl-D-glucosamine + Chitin (R01206, EC 3.2.1.14). Catalysed by chitinase: 118308969, 118309809, chia.1 (118310021), 118310029, 118316533, 118316534, 118316996, 118317011, 118317012, 118317013, 118317023, 118317026, 118317049, 124849356.
- N-Acetyl-D-glucosamine <=> N-Acetyl-D-mannosamine (R01207, EC 5.1.3.8). Catalysed by N-acylglucosamine 2-epimerase: 118317087.
- N-Acetyl-D-mannosamine => N-Acetyl-D-mannosamine 6-phosphate. ATP + N-Acetyl-D-mannosamine <=> ADP + N-Acetyl-D-mannosamine 6-phosphate (R02705, EC 2.7.1.60). Catalysed by bifunctional UDP-N-acetylglucosamine 2-epimerase / N-acetylmannosamine kinase: gne (118312576).
- N-Acetyl-D-glucosamine 6-phosphate => D-Glucosamine 6-phosphate. N-Acetyl-D-glucosamine 6-phosphate + H2O <=> D-Glucosamine 6-phosphate + Acetate (R02059, EC 3.5.1.25). Catalysed by N-acetylglucosamine-6-phosphate deacetylase: amdhd2 (118289133).
- D-Glucosamine => D-Glucosamine 6-phosphate. ATP + D-Glucosamine <=> ADP + D-Glucosamine 6-phosphate (R01961, EC 2.7.1.1). Catalysed by hexokinase: 118300759, 118302225, 118302227, 118311964, hk2.
- Chitin => Chitobiose. Chitin + H2O <=> Chitobiose + Chitin (R02334, EC 3.2.1.14). Catalysed by chitinase: 118308969, 118309809, chia.1, 118310029, 118316533, 118316534, 118316996, 118317011, 118317012, 118317013, 118317023, 118317026, 118317049, 124849356.
- Chitobiose => N-Acetyl-D-glucosamine. Chitobiose + H2O <=> 2 N-Acetyl-D-glucosamine (R00022, EC 3.2.1.52). Catalysed by hexosaminidase: hexb (118300568).
- alpha-D-Glucose 6-phosphate <=> beta-D-Fructose 6-phosphate (R02740, EC 5.3.1.9). Catalysed by glucose-6-phosphate isomerase: gpib (118302680), gpia (118314756).
- alpha-D-Glucose 6-phosphate <=> D-Fructose 6-phosphate (R13199, EC 5.3.1.9). Catalysed by glucose-6-phosphate isomerase: gpib, gpia.
- D-Fructose => D-Fructose 6-phosphate. ATP + D-Fructose <=> ADP + D-Fructose 6-phosphate (R00760, EC 2.7.1.1). Catalysed by hexokinase: 118300759, 118302225, 118302227, 118311964, hk2.
- N-Acetyl-D-galactosamine => N-Acetyl-alpha-D-galactosamine 1-phosphate. N-Acetyl-D-galactosamine + ATP <=> N-Acetyl-alpha-D-galactosamine 1-phosphate + ADP (R08967, EC 2.7.1.157). Catalysed by N-acetylgalactosamine kinase: galk2 (118314722).

[Modules complete in this genome]
- UDP-Glc biosynthesis, Glc => UDP-Glc (M00549)
- UDP-Gal biosynthesis, Gal => UDP-Gal (M00554)
- UDP-GlcNAc biosynthesis, eukaryotes, Fru-6P => UDP-GlcNAc (M00892)
- UDP-GlcNAc biosynthesis, GlcNAc => UDP-GlcNAc (M01003)
- GDP-Man biosynthesis, Man => GDP-Man (M01015)
- GDP-L-Fuc biosynthesis, L-Fuc => GDP-L-Fuc (M01001)
- GDP-Man biosynthesis, Fru-6P => GDP-Man (M01000)
